Unsaturated Fatty Acid biosynthesis in Cucumis sativus

Organism: Cucumis sativus. PlantSEED functional roles with their genes and reactions; genes were assigned by protein similarity to curated Arabidopsis enzymes.

3-hydroxyacyl-[acyl-carrier-protein] dehydratase, FabZ form (EC 4.2.1.59)
  genes: Cucsa.145520.1, Cucsa.029490.1, Cucsa.029500.1
  R-3-hydroxy-cis-vaccenoyl-ACPs <=> H2O + a cis-vaccen-2-enoyl-[acp]
  (R)-3-Hydroxydecanoyl-[acyl-carrier protein] <=> H2O + Trans-D2-decenoyl-ACPs
  R-3-Hydroxypalmitoyl-ACPs <=> H2O + H+ + (2E)-Hexadecenoyl-[acp]
  D-3-Hydroxydodecanoyl-[acp] <=> H2O + (2E)-Dodecenoyl-[acp]
  3-Hydroxy-octanoyl-ACPs <=> H2O + (2E)-Octenoyl-[acp]
  D-3-Hydroxyhexanoyl-[acp] <=> H2O + (2E)-Hexenoyl-[acp]
  Beta-3-hydroxybutyryl-ACPs <=> H2O + Crotonyl-ACPs
  HMA <=> H2O + (2E)-Tetradecenoyl-[acp]
  R-3-hydroxystearoyl-ACPs <=> H2O + (2E)-Octadecenoyl-[acp]
3-oxoacyl-[acyl-carrier protein] reductase (EC 1.1.1.100)
  genes: Cucsa.394850.1
  NADP + (R)-3-Hydroxydecanoyl-[acyl-carrier protein] <=> NADPH + H+ + 3-oxodecanoyl-acp
  NADP + R-3-hydroxy-cis-vaccenoyl-ACPs <=> NADPH + H+ + 3-oxo-cis-vaccenoyl-ACPs
  NADPH + H+ + Acetoacetyl-ACP <=> NADP + Beta-3-hydroxybutyryl-ACPs
  NADP + D-3-Hydroxydodecanoyl-[acp] <=> NADPH + 3-oxododecanoyl-acp
  NADP + R-3-hydroxystearoyl-ACPs <=> NADPH + H+ + 3-Oxostearoyl-[acp]
  NADP + D-3-Hydroxyhexanoyl-[acp] <=> NADPH + 3-Oxohexanoyl-[acp]
  NADP + 3-Hydroxy-octanoyl-ACPs <=> NADPH + H+ + 3-oxooctanoyl-acp
  NADP + HMA <=> NADPH + 3-oxotetradecanoyl-acp
  NADP + R-3-Hydroxypalmitoyl-ACPs <=> NADPH + H+ + 3-oxohexadecanoyl-acp
Oleoyl-[acyl carrier protein] thioesterase (EC 3.1.2.14)
  genes: Cucsa.078140.1, Cucsa.116190.1, Cucsa.280600.1, Cucsa.235810.1, Cucsa.134870.1, Cucsa.004480.1
  H2O + H+ + Oleoyl-ACPs <=> Oleate + ACP
  H2O + Cis-vaccenoyl-ACPs <=> H+ + ACP + (Z)-11-octadecenoic acid
3-oxoacyl-[acyl-carrier-protein] synthase, KASII (EC 2.3.1.179)
  genes: Cucsa.142010.1
  2 H+ + Malonyl-CoA + Palmitoyl-ACP <=> CoA + CO2 + 3-Oxostearoyl-[acp]

Class: Fatty acids

MetaCyc pathways covered: palmitoleate biosynthesis II (plants and bacteria); cis-vaccenate biosynthesis